Carnitine biosynthesis in Bimuria novae-zelandiae CBS 107.79

Class: Amine and polyamine biosynthesis. Proteins placed by automatic annotation (unreviewed entries).

Member: trimethyllysine dioxygenase (EC 1.14.11.8). Genes: BU23DRAFT_225227 (A0A6A5VPH5)
  N(6),N(6),N(6)-trimethyl-L-lysine + 2-oxoglutarate + O2 = (3S)-3-hydroxy-N(6),N(6),N(6)-trimethyl-L-lysine + succinate + CO2 [RHEA:14181]
